A KEGG organism pathway
Organism: Ensifer sp. PDNC004 (Prokaryotes > Bacteria > Alphaproteobacteria > Ensifer)
Derived from the reference map by orthology, which does not show that the pathway is active here.

## Reactions
Digalactosylceramide => Galactosylceramide. Digalactosylceramide + H2O <=> Galactosylceramide + D-Galactose (R04019, EC 3.2.1.22). Catalysed by alpha-galactosidase: JVX98_05520, JVX98_05545.
Sulfatide => Galactosylceramide. Sulfatide + H2O <=> Galactosylceramide + Sulfate (R04856, EC 3.1.6.1). Catalysed by arylsulfatase: JVX98_02515, JVX98_03935, JVX98_03945, JVX98_04100, JVX98_04125, JVX98_09570, JVX98_09605.
Lactosylceramide => Glucosylceramide. Lactosylceramide + H2O <=> Glucosylceramide + D-Galactose (R03355, EC 3.2.1.23). Catalysed by beta-galactosidase: JVX98_03355.
Gangliotriaosylceramide-II3 sulfate => Lactosylceramide sulfate. Gangliotriaosylceramide-II3 sulfate + H2O <=> Lactosylceramide sulfate + N-Acetyl-D-galactosamine (R12963, EC 3.2.1.52). Catalysed by hexosaminidase: JVX98_01570, JVX98_03450.
Globoside => alpha-D-Galactosyl-(1->4)-beta-D-galactosyl-(1->4)-beta-D-glucosyl-(1<->1)-ceramide. alpha-D-Galactosyl-(1->4)-beta-D-galactosyl-(1->4)-beta-D-glucosyl-(1<->1)-ceramide + N-Acetyl-D-galactosamine <=> Globoside + H2O (R04184, EC 3.2.1.52). Catalysed by hexosaminidase: JVX98_01570, JVX98_03450.
alpha-D-Galactosyl-(1->4)-beta-D-galactosyl-(1->4)-beta-D-glucosyl-(1<->1)-ceramide => Lactosylceramide. alpha-D-Galactosyl-(1->4)-beta-D-galactosyl-(1->4)-beta-D-glucosyl-(1<->1)-ceramide + H2O <=> D-Galactose + Lactosylceramide (R03618, EC 3.2.1.22). Catalysed by alpha-galactosidase: JVX98_05520, JVX98_05545.
N-Acetyl-D-galactosaminyl-(N-acetylneuraminyl)-D-galactosyl-D-glucosylceramide => GM3. N-Acetyl-D-galactosaminyl-(N-acetylneuraminyl)-D-galactosyl-D-glucosylceramide + H2O <=> GM3 + N-Acetyl-D-galactosamine (R04586, EC 3.2.1.52). Catalysed by hexosaminidase: JVX98_01570, JVX98_03450.
GA2 => Lactosylceramide. GA2 + H2O <=> Lactosylceramide + N-Acetyl-D-galactosamine (R03492, EC 3.2.1.52). Catalysed by hexosaminidase: JVX98_01570, JVX98_03450.

Name of this pathway: Sphingolipid metabolism - Ensifer sp. PDNC004
KEGG pathway enp00600
Class: Metabolism > Lipid metabolism
